Clusters of the STRING functional association network
Organism: Acinetobacter nosocomialis

Dihydrofolate metabolic process, and NusB family: ARG15270.1, fmt, ARG15829.1, thyA, ARG18355.1
Programmed cell death, and Glutathione S-transferase, C-terminal domain: ARG17327.1, ARG18833.1, ARG17328.1, ARG17329.1, ARG17330.1
LysE type translocator, and Oxidoreductase activity, acting on a sulfur group of donors, disulfide as acceptor: ARG18691.1, ARG18795.1, ARG16844.1, ARG18796.1, ARG17278.1, ARG17279.1, msrB, B7L44_12505, ARG17338.1, ARG17348.1, ARG17388.1, ARG17389.1, ARG17390.1, ARG17391.1, rhtC, ARG18074.1, ARG18114.1, msrA, ARG18380.1, ARG18443.1, ARG18639.1
LysE type translocator, and Chlorhexidine efflux transporter: ARG18691.1, ARG18795.1, ARG16844.1, ARG18796.1, B7L44_12505, ARG17338.1, ARG17348.1, rhtC, ARG18074.1, ARG18114.1, ARG18380.1, ARG18443.1, ARG18639.1
LysE type translocator: ARG18691.1, ARG17348.1, rhtC, ARG18074.1, ARG18114.1, ARG18380.1, ARG18443.1, ARG18639.1
Mostly uncharacterized, incl. Heme catabolic process, and Prokaryotic cytochrome b561: ARG15273.1, ARG18681.1, ARG16439.1, ARG18761.1, ARG17230.1, ARG17231.1, ARG17315.1, madM, madL, ARG17318.1, ARG17319.1, ARG17320.1, ARG17321.1, mdcC, B7L44_12425, B7L44_12920, ARG18838.1, ARG17412.1, queH, rnhB, ARG17681.1, ARG17682.1, ARG18083.1
Mixed, incl. acetyl-CoA carboxylase complex, and Acyl transferase domain: ARG15273.1, ARG18681.1, ARG17315.1, madM, madL, ARG17318.1, ARG17319.1, ARG17320.1, ARG17321.1, mdcC, B7L44_12425, B7L44_12920, ARG18838.1, ARG17412.1
Mixed, incl. acetyl-CoA carboxylase complex, and Acyl transferase domain: ARG17318.1, ARG17319.1, ARG17320.1, ARG17321.1, mdcC, B7L44_12425
Mixed, incl. Catalases are antioxidant enzymes that catalyse the conversion of hydrogen peroxide to water and molecular oxygen, serving to protect cells from its toxic effects PUBMED:11351128. Hydrogen peroxide is produced as a consequence of oxidative cellular ..., and Prokaryotic cytochrome b561: ARG15273.1, ARG18681.1, B7L44_12920, ARG18838.1, ARG17412.1
Mixed, incl. Epoxyqueuosine reductase activity, and OsmC/Ohr family: ARG17230.1, ARG17231.1, queH, rnhB, ARG17681.1, ARG17682.1
Mixed, incl. Alcohol dehydrogenase GroES-like domain, and Metallo-beta-lactamase: ARG18737.1, ARG16520.1, ARG16585.1, ARG16586.1, ARG16587.1, ARG16588.1, ARG18881.1, ARG18265.1, ARG18269.1, ARG18270.1, ARG18272.1, ARG18273.1, ARG18274.1, ARG18403.1
Mixed, incl. Metallo-beta-lactamase, and Prolyl oligopeptidase family: ARG16520.1, ARG16585.1, ARG16586.1, ARG16587.1, ARG16588.1, ARG18881.1, ARG18403.1
Zinc-binding dehydrogenase, and Antibiotic biosynthesis monooxygenase: ARG18269.1, ARG18270.1, ARG18272.1, ARG18273.1, ARG18274.1
Mixed, incl. Helix_turn_helix ASNC type, and N-acetyltransferase activity: ARG15409.1, ARG15410.1, ARG16269.1, ARG16270.1, ARG16271.1, ARG16465.1, ARG16760.1, ARG16761.1, kynU, ARG16763.1, ARG16764.1, ARG16846.1, ARG18800.1, ARG17032.1, ARG17223.1, ARG17256.1, ARG17347.1, ARG17530.1, ARG17531.1, ARG17533.1, ARG17534.1, ARG17668.1, ARG17669.1, ARG18853.1, ARG18176.1, B7L44_20015, ARG18648.1
Helix_turn_helix ASNC type, and Isochorismatase-like: ARG15409.1, ARG15410.1, ARG16269.1, ARG16270.1, ARG16271.1, ARG16763.1, ARG16846.1, ARG18800.1, ARG17223.1, ARG17256.1, ARG17347.1, ARG18853.1
Transcription regulator AsnC/Lrp, ligand binding domain: ARG16763.1, ARG16846.1, ARG17223.1, ARG17256.1, ARG18853.1
Mixed, incl. Homologous recombination, and ATP-dependent activity, acting on DNA: dnaA, ARG15253.1, recF, gyrB, parE, xth, ARG15399.1, uvrA, ARG15431.1, ARG15617.1, recG, ARG15750.1, ARG15859.1, mutM, radA, gyrA, ARG16152.1, ARG16172.1, ruvB, ruvA, ARG16175.1, uvrB, recA, recX, dnaX, mutL, ARG17007.1, ARG17194.1, ruvC, ARG17285.1, mutS, rnhA, nth, ARG17928.1, ARG17964.1, sbcD, ARG17966.1, dnaG, polA, holA, topA, priA, recD, recB, recC, ARG18452.1, ARG18482.1, ARG18483.1, ARG18484.1, ruvX, uvrC, ARG18561.1, ARG18571.1, ARG18586.1, parC, ARG18929.1
Mixed, incl. Homologous recombination, and DNA repair complex: dnaA, ARG15253.1, recF, gyrB, parE, xth, ARG15399.1, uvrA, ARG15431.1, ARG15617.1, recG, ARG15750.1, mutM, radA, gyrA, ARG16152.1, ARG16172.1, ruvB, ruvA, ARG16175.1, uvrB, recA, recX, dnaX, mutL, ARG17007.1, ARG17194.1, ruvC, ARG17285.1, mutS, rnhA, nth, ARG17928.1, ARG17964.1, sbcD, ARG17966.1, dnaG, polA, holA, topA, priA, recD, recB, recC, ARG18452.1, uvrC, ARG18561.1, ARG18571.1, ARG18586.1, parC, ARG18929.1
Mixed, incl. N-acetyltransferase activity, and Quinolinate biosynthetic process: ARG16465.1, ARG16760.1, ARG16761.1, kynU, ARG16764.1, ARG17032.1, ARG17668.1, ARG17669.1, ARG18176.1, B7L44_20015, ARG18648.1
Transcriptional regulator PadR-like family, and Acetyltransferase (GNAT) family: ARG16465.1, ARG17032.1, ARG18176.1, B7L44_20015, ARG18648.1
Mixed, incl. Homologous recombination, and Topoisomerase: dnaA, ARG15253.1, recF, gyrB, parE, xth, ARG15399.1, uvrA, ARG15431.1, ARG15617.1, recG, ARG15750.1, mutM, radA, gyrA, ARG16152.1, ARG16172.1, ruvB, ruvA, ARG16175.1, uvrB, recA, recX, dnaX, mutL, ARG17007.1, ARG17194.1, ruvC, ARG17285.1, mutS, rnhA, nth, dnaG, polA, holA, topA, priA, uvrC, ARG18561.1, ARG18571.1, ARG18586.1, parC, ARG18929.1
DNA replication, and DNA repair: dnaA, ARG15253.1, recF, gyrB, parE, xth, ARG15399.1, uvrA, ARG15431.1, ARG15750.1, mutM, radA, gyrA, uvrB, recA, recX, dnaX, mutL, ARG17007.1, ARG17194.1, ARG17285.1, mutS, rnhA, nth, dnaG, polA, holA, topA, priA, uvrC, ARG18561.1, parC
Mixed, incl. Symporter activity, and HotDog domain superfamily: ARG15268.1, ARG15269.1, ARG15621.1, ARG18703.1, ARG15860.1, ARG15862.1, ARG15863.1, ARG18714.1, ARG15889.1, ARG15890.1, ARG15891.1, ARG18717.1, ARG15892.1, ARG18718.1, ARG15953.1, ARG15954.1, ARG16242.1, ARG16243.1, ARG16244.1, ARG16245.1, ARG16247.1, ARG16248.1, dctA, gltS, dctA-2, ARG17283.1, ARG17699.1, ARG17871.1, ARG17873.1, ARG17956.1
Mixed, incl. Sodium:dicarboxylate symporter family, and PPIC-type PPIASE domain: ARG15621.1, ARG18703.1, ARG15860.1, ARG15862.1, ARG15863.1, ARG18714.1, ARG15953.1, ARG15954.1, ARG16242.1, ARG16243.1, ARG16244.1, ARG16245.1, ARG16247.1, ARG16248.1, dctA, dctA-2, ARG17283.1, ARG17871.1, ARG17956.1
Mixed, incl. Sodium:dicarboxylate symporter family, and Uncharacterised MFS-type transporter YbfB: ARG15621.1, ARG18703.1, ARG16242.1, ARG16243.1, ARG16244.1, ARG16245.1, ARG16247.1, ARG16248.1, dctA, dctA-2, ARG17283.1, ARG17871.1
Dicarboxylic acid transport: ARG15621.1, ARG18703.1, dctA, dctA-2, ARG17283.1, ARG17871.1
DNA repair, and DNA topoisomerase type II (double strand cut, ATP-hydrolyzing) activity: dnaA, recF, gyrB, parE, xth, uvrA, mutM, radA, gyrA, uvrB, recA, recX, mutL, mutS, nth, polA, uvrC, parC
Mixed, incl. Uncharacterised MFS-type transporter YbfB, and Sodium:dicarboxylate symporter: ARG16242.1, ARG16243.1, ARG16244.1, ARG16245.1, ARG16247.1, ARG16248.1
DNA repair: xth, uvrA, mutM, radA, uvrB, recA, recX, mutL, mutS, nth, polA, uvrC
Base excision repair, and Mismatched DNA binding: xth, mutM, mutL, mutS, nth, polA
Mixed, incl. PPIC-type PPIASE domain, and Alkylbase DNA N-glycosylase activity: ARG15860.1, ARG15862.1, ARG15863.1, ARG18714.1, ARG15953.1, ARG15954.1, ARG17956.1
Mixed, incl. Amino acid:sodium symporter activity, and Thioesterase domain: ARG15268.1, ARG15269.1, ARG15889.1, ARG15890.1, ARG15891.1, ARG18717.1, ARG15892.1, ARG18718.1, gltS, ARG17699.1, ARG17873.1
Mixed, incl. Nitroreductase, and OsmC-like protein: ARG15889.1, ARG15890.1, ARG15891.1, ARG18717.1, ARG17699.1
Mixed, incl. Amino acid ABC transporter, permease protein, 3-TM domain, and Bacterial periplasmic substrate-binding proteins: glnE, ARG16430.1, hisQ, ARG16432.1, ARG16433.1, artP, ARG17258.1, ARG17259.1, ARG17260.1, ARG17273.1, ARG18829.1, ARG17274.1, ARG17275.1, glnD, B7L44_12520, ARG17340.1, ARG17341.1, ARG17342.1, ARG18834.1, ARG17343.1
Amino acid ABC transporter, permease protein, 3-TM domain, and Ligand-gated channel activity: ARG16430.1, hisQ, ARG16432.1, ARG16433.1, artP, ARG17258.1, ARG17259.1, ARG17260.1, B7L44_12520, ARG17340.1, ARG17341.1, ARG17342.1, ARG18834.1
Ligand-gated channel activity, and ABC transporter membrane protein permease protein ArtM/GltK/GlnP/TcyL/YhdX-like: B7L44_12520, ARG17340.1, ARG17341.1, ARG17342.1, ARG18834.1
GlnD PII-uridylyltransferase, and Valine transport: glnE, ARG17273.1, ARG18829.1, ARG17274.1, ARG17275.1, glnD
Mixed, incl. DNA modification, and glycyl-tRNA aminoacylation: ARG15429.1, ARG15430.1, ARG15432.1, ARG15433.1, ARG15434.1, ARG15435.1, ARG15436.1, ARG15589.1, ARG15590.1, ARG15592.1, ARG15593.1, glyS, glyQ, ARG15596.1, ARG15597.1, ARG15598.1, ARG15599.1, ARG15600.1, B7L44_05610, ARG16110.1, ARG16111.1, ARG16606.1, ARG16607.1, ARG16608.1, B7L44_09805, ARG16858.1, ARG16859.1, ARG17895.1, ARG17896.1, ARG17897.1, ARG17898.1, ARG17899.1, ARG17903.1, ARG17905.1, ARG17906.1, ARG17936.1, ARG17937.1, ARG17938.1, ARG17939.1, ARG17940.1, ARG17941.1, ARG17942.1, ARG17943.1, B7L44_17885, ARG18277.1, ARG18435.1, ARG18436.1, ARG18437.1, ARG18574.1, ARG18575.1, ARG18576.1
Mixed, incl. DNA modification, and AAA domain, putative AbiEii toxin, Type IV TA system: ARG15429.1, ARG15430.1, ARG15432.1, ARG15433.1, ARG15434.1, ARG15435.1, ARG15436.1, B7L44_05610, ARG16110.1, ARG16111.1, ARG16606.1, ARG16607.1, ARG16608.1, B7L44_09805, ARG16858.1, ARG16859.1, ARG17895.1, ARG17896.1, ARG17897.1, ARG17898.1, ARG17899.1, ARG17903.1, ARG17905.1, ARG17906.1, ARG17936.1, ARG17937.1, ARG17938.1, ARG17939.1, ARG17940.1, ARG17941.1, ARG17942.1, ARG17943.1, B7L44_17885, ARG18277.1, ARG18574.1, ARG18575.1, ARG18576.1
Mixed, incl. DNA modification, and Chromatin remodeling: ARG16606.1, ARG16607.1, ARG16608.1, B7L44_09805, ARG16858.1, ARG16859.1, ARG17896.1, ARG17897.1, ARG17898.1, ARG17899.1, ARG17903.1, ARG17905.1, ARG17906.1, ARG17936.1, ARG17937.1, ARG17938.1, ARG17939.1, ARG17940.1, ARG17941.1, ARG17942.1, ARG17943.1, B7L44_17885, ARG18277.1, ARG18574.1, ARG18575.1, ARG18576.1
